# Cysteine and methionine metabolism - Pyrococcus kukulkanii
KEGG pathway pyc00270
Organism: Pyrococcus kukulkanii (Prokaryotes > Archaea > Methanobacteriota > Pyrococcus)
The steps and any description are KEGG's general ones. This genome's genes are matched to them by orthology.
Only part of this genome's gene assignments is listed here.
Class: Metabolism > Amino acid metabolism

Reactions
  3-Sulfino-L-alanine => 3-Sulfinylpyruvate. 3-Sulfino-L-alanine + 2-Oxoglutarate <=> 3-Sulfinylpyruvate + L-Glutamate (R02619, EC 2.6.1.1). Catalysed by aspartate aminotransferase: TQ32_03330.
  L-Cysteine <=> Mercaptopyruvate. L-Cysteine + 2-Oxoglutarate <=> Mercaptopyruvate + Glutamate (R00896, EC 2.6.1.1). Catalysed by aspartate aminotransferase: TQ32_03330.
  L-Cysteate <=> 3-Sulfopyruvate. L-Cysteate + 2-Oxoglutarate <=> 3-Sulfopyruvate + L-Glutamate (R02433, EC 2.6.1.1). Catalysed by aspartate aminotransferase: TQ32_03330.
  O-Phospho-L-serine <=> 3-Phosphonooxypyruvate. O-Phospho-L-serine + 2-Oxoglutarate <=> 3-Phosphonooxypyruvate + L-Glutamate (R04173, EC 2.6.1.52). Catalysed by phosphoserine transaminase: TQ32_10080.
